Phytohormone action > signalling peptides > NCRP (non-cysteine-rich-peptide) category > CIF-peptide activity > TWS-precursor polypeptide (TWS1)
Elaeis guineensis, MapMan bin assignment (PLAZA 5.0)

Identifier: 11.10.1.4.1
Parent bin: Phytohormone action > signalling peptides > NCRP (non-cysteine-rich-peptide) category > CIF-peptide activity

Genes assigned to this bin (1):
- p5.00_sc00239_p0017
